Organism: Lonicera japonica
Source: MapMan bin assignment (PLAZA 5.0)

3-ketoacyl-CoA synthase (25):
Lj1P173T10, Lj1P174T6, Lj1P930T50, Lj2A1161G42, Lj2A443T57, Lj2C1161T8, Lj2P1049T9, Lj3A1015T43, Lj3A720T77, Lj3A720T79, Lj3C720T4, Lj3P397T34, Lj4C39T13, Lj4P193T6, Lj6A618G38, Lj6A651T67, Lj6A652T28, Lj6P759T23, Lj7A206G25, Lj7P385T39, Lj8A531T43, Lj8C34T12, Lj8C34T5, Lj8P616T22, Lj9A604G65

Subgroup 2 (8):
Lj2P894T7, Lj2P895T19, Lj2P917T45, Lj4C132T15, Lj4C45T7, Lj5P251T64, Lj7C13T10, Lj9P306T56

MapMan bin: Lipid metabolism > fatty acid biosynthesis > endoplasmic reticulum-localized fatty acid elongase (FAE) system > fatty acid elongation complex > condensing enzyme activities
Identifier: 5.1.6.1.4
Parent bin: Lipid metabolism > fatty acid biosynthesis > endoplasmic reticulum-localized fatty acid elongase (FAE) system > fatty acid elongation complex
Child terms with annotated genes: Lipid metabolism > fatty acid biosynthesis > endoplasmic reticulum-localized fatty acid elongase (FAE) system > fatty acid elongation complex > condensing enzyme activities > 3-ketoacyl-CoA synthase (KCS) (25); Lipid metabolism > fatty acid biosynthesis > endoplasmic reticulum-localized fatty acid elongase (FAE) system > fatty acid elongation complex > condensing enzyme activities > condensing enzyme (ELO) (8)
